L-tryptophan biosynthesis in Pyrococcus abyssi GE5

Class: Amino-acid biosynthesis. Proteins placed by automatic annotation (unreviewed entries).

Sub-pathway: L-tryptophan from chorismate
Step 1 of 5: anthranilate synthase (EC 4.1.3.27). Genes: trpE (PAB2045, Q9V1G5)
  chorismate + L-glutamine = anthranilate + pyruvate + L-glutamate + H(+) [RHEA:21732]
